MapMan bin: Protein homeostasis > ubiquitin-proteasome system > ubiquitin-fold protein deconjugation > ubiquitin deconjugation > OTU deubiquitinase activities
Species: Oropetium thomaeum
Database: MapMan bin assignment (PLAZA 5.0)
Identifier: 19.2.3.1.2
Parent bin: Protein homeostasis > ubiquitin-proteasome system > ubiquitin-fold protein deconjugation > ubiquitin deconjugation
Child terms with annotated genes: Protein homeostasis > ubiquitin-proteasome system > ubiquitin-fold protein deconjugation > ubiquitin deconjugation > OTU deubiquitinase activities > deubiquitinase (OTU1) (1); Protein homeostasis > ubiquitin-proteasome system > ubiquitin-fold protein deconjugation > ubiquitin deconjugation > OTU deubiquitinase activities > deubiquitinase (OTU2) (1); Protein homeostasis > ubiquitin-proteasome system > ubiquitin-fold protein deconjugation > ubiquitin deconjugation > OTU deubiquitinase activities > deubiquitinase (OTU3-4) (3); Protein homeostasis > ubiquitin-proteasome system > ubiquitin-fold protein deconjugation > ubiquitin deconjugation > OTU deubiquitinase activities > deubiquitinase (OTU5) (1); Protein homeostasis > ubiquitin-proteasome system > ubiquitin-fold protein deconjugation > ubiquitin deconjugation > OTU deubiquitinase activities > deubiquitinase (OTU6-12) (1)

Protein homeostasis > ubiquitin-proteasome system > ubiquitin-fold protein deconjugation > ubiquitin deconjugation > OTU deubiquitinase activities > deubiquitinase (OTU1) (1):
Ot_Chr9_g14647

Protein homeostasis > ubiquitin-proteasome system > ubiquitin-fold protein deconjugation > ubiquitin deconjugation > OTU deubiquitinase activities > deubiquitinase (OTU2) (1):
Ot_Chr1_g14415

Protein homeostasis > ubiquitin-proteasome system > ubiquitin-fold protein deconjugation > ubiquitin deconjugation > OTU deubiquitinase activities > deubiquitinase (OTU3-4) (3):
Ot_Chr3_gn33939, Ot_Chr4_g00801, Ot_Chr9_g20251

Protein homeostasis > ubiquitin-proteasome system > ubiquitin-fold protein deconjugation > ubiquitin deconjugation > OTU deubiquitinase activities > deubiquitinase (OTU5) (1):
Ot_Chr4_g07936

Protein homeostasis > ubiquitin-proteasome system > ubiquitin-fold protein deconjugation > ubiquitin deconjugation > OTU deubiquitinase activities > deubiquitinase (OTU6-12) (1):
Ot_Chr6_g08659
